Organism: Secale cereale
Source: MapMan bin assignment (PLAZA 5.0)

Phospholipid flippase complex (18):
GWHGASIY000236, GWHGASIY038962, GWHGASIY004814, GWHGASIY009473, GWHGASIY007769, GWHGASIY028161, GWHGASIY030090, GWHGASIY001656, GWHGASIY040060, GWHGASIY031486, GWHGASIY019056, GWHGASIY019972, GWHGASIY041483, GWHGASIY020313, GWHGASIY008581, GWHGASIY028683, GWHGASIY030057, GWHGASIY038963

MapMan bin: Solute transport > primary active transport > P-type ATPase superfamily > P4 family
Identifier: 24.1.2.4
Parent bin: Solute transport > primary active transport > P-type ATPase superfamily
Child terms with annotated genes: Solute transport > primary active transport > P-type ATPase superfamily > P4 family > phospholipid flippase complex (18)
